One subsystem of Gut microbiome atlas model msp_0309, a genome-scale metabolic model of unclassified Blautia (metagenomic species pangenome msp_0309): 21 reactions.
The model file names no subsystems; reactions are grouped by the subsystem or pathway that their identifiers have in BiGG, VMH, KEGG or MetaCyc, so a group may be only a fragment of its pathway.

- UDP-glucose <=> UDP-galactose in the cytosol. UDPglucose 4-epimerase (EC 5.1.3.2), no gene assigned.
- UDP-galactose <=> UDP-D-galacto-1,4-furanose in the cytosol. UDP-D-galactopyranose furanomutase (EC 5.4.99.9), no gene assigned.
- UDP-glucose + D-Galactose 1-phosphate <=> UDP-galactose + Glucose-1-phosphate in the cytosol. UDPglucose:alpha-D-galactose-1-phosphate uridylyltransferase (EC 2.7.7.12), no gene assigned.
- H2O + Galactosylglycerol => Glycerol + Galactose in the cytosol. Galactosylglycerol galactohydrolase (EC 3.2.1.22), no gene assigned.
- ATP + Galactose => ADP + D-Galactose 1-phosphate in the cytosol. ATP:D-galactose 1-phosphotransferase (EC 2.7.1.6), no gene assigned.
- H2O + Galactinol => Galactose + L-Inositol in the cytosol. 1-alpha-D-Galactosyl-myo-inositol galactohydrolase (EC 3.2.1.22), no gene assigned.
- Sucrose + Galactinol <=> L-Inositol + Melitose in the cytosol. 1-alpha-D-Galactosyl-myo-inositol:sucrose (EC 2.4.1.82), no gene assigned.
- H2O + Melitose => Sucrose + Galactose in the cytosol. Raffinose galactohydrolase (EC 3.2.1.22), no gene assigned.
- H2O + Sucrose => D-Glucose + D-Fructose in the cytosol. alpha-D-Glucoside glucohydrolase (EC 3.2.1.20, 3.2.1.26, 3.2.1.48), no gene assigned.
- H2O + Melitose => D-Fructose + Melibiose in the cytosol. Raffinose fructohydrolase (EC 3.2.1.26), no gene assigned.
- H2O + Melibiose => D-Glucose + Galactose in the cytosol. alpha-D-Glucoside glucohydrolase (EC 3.2.1.20, 3.2.1.22), no gene assigned.
- H2O + Epimelibiose => Galactose + D-Mannose in the cytosol. Epimelibiose galactohydrolase (EC 3.2.1.22), no gene assigned.
- H2O + Melibiitol => Galactose + Sorbitol in the cytosol. Melibiitol galactohydrolase (EC 3.2.1.22), no gene assigned.
- 6-Phospho-D-galactose <=> D-Tagatose 6-phosphate in the cytosol. D-Galactose 6-phosphate ketol-isomerase (EC 5.3.1.26), no gene assigned.
- ATP + D-Tagatose 6-phosphate => ADP + D-Tagatose 1,6-biphosphate in the cytosol. ATP:D-tagatose-6-phosphate 1-phosphotransferase (EC 2.7.1.11, 2.7.1.144, 2.7.1.145, 2.7.1.56), no gene assigned.
- ITP + D-Tagatose 6-phosphate <=> IDP + D-Tagatose 1,6-biphosphate in the cytosol. ITP:D-Tagatose 6-phosphate 1-phosphotransferase (EC 2.7.1.11), no gene assigned.
- CTP + D-Tagatose 6-phosphate => CDP + D-Tagatose 1,6-biphosphate in the cytosol. CTP:D-Tagatose 6-phosphate 1-phosphotransferase (EC 2.7.1.11), no gene assigned.
- UTP + D-Tagatose 6-phosphate => UDP + D-Tagatose 1,6-biphosphate in the cytosol. UTP:D-Tagatose 6-phosphate 1-phosphotransferase (EC 2.7.1.11), no gene assigned.
- H2O + Stachyose => Galactose + Melitose in the cytosol. a-galactosidase (stachyose) (EC 3.2.1.22), no gene assigned.
- H2O + Stachyose => D-Fructose + Manninotriose in the cytosol. Stachyose fructohydrolase (EC 3.2.1.26), no gene assigned.
- H2O + Manninotriose => Galactose + Melibiose in the cytosol. rxn03838 (EC 3.2.1.22), no gene assigned.

Subsystem: Galactose metabolism